Aromatic Compounds Degradation, B Ketoadipate pathway in Virgibacillus siamensis Marseille P2607
Subsystem of EMBL GEMs Virgibacillus siamensis Marseille P2607, a genome-scale metabolic model of Virgibacillus siamensis Marseille P2607. It holds 7 reactions and 3 genes.
The model file names no subsystems; reactions are grouped by the subsystem or pathway that their identifiers have in BiGG, VMH, KEGG or MetaCyc, so a group may be only a fragment of its pathway.

1. Benzoate 1,2-dioxygenase, EC 1.14.12.10
   H+ + Nicotinamide adenine dinucleotide - reduced + O2 + Benzoate => Nicotinamide adenine dinucleotide + Cis-1,2-Dihydroxycyclohexa-3,5-diene-1-carboxylate  (cytosol)

2. 1,2-dihydrodihydroxybenzoate dehydrogenase, EC 1.3.1.25
   Nicotinamide adenine dinucleotide + Cis-1,2-Dihydroxycyclohexa-3,5-diene-1-carboxylate => CO2 + Nicotinamide adenine dinucleotide - reduced + Catechol  (cytosol)
   Genes: WP_077324891.1

3. Catechol 1,2-dioxygenase;, EC 1.13.11.1
   O2 + Catechol => 2 H+ + Cis,cis-Muconate  (cytosol)

4. Muconate cycloisomerase, EC 5.5.1.1
   H+ + Cis,cis-Muconate <=> Mucolactone  (cytosol)
   Genes: WP_077329301.1

5. Mucolactone isomerase, EC 5.3.3.4
   Mucolactone <=> 5-Oxo-4,5-dihydrofuran-2-acetate  (cytosol)

6. 3-oxoadipate enol-lactone hydrolase, EC 3.1.1.24
   H2O + 5-Oxo-4,5-dihydrofuran-2-acetate => H+ + 3-Oxoadipate  (cytosol)
   Genes: WP_077325252.1

7. 3-oxoadipate CoA-transferase, EC 2.8.3.6
   Succinyl-CoA + 3-Oxoadipate => 3-Oxoadipyl-CoA + Succinate  (cytosol)

Genes: WP_077324891.1, WP_077329301.1, WP_077325252.1